Organism: Zygotorulaspora mrakii. Proteins placed by automatic annotation (unreviewed entries).

Sub-pathway: L-alanine and anthranilate from L-kynurenine
Step 1 of 1: kynureninase (EC 3.7.1.3). Genes: BNA5 (HG535_0F04630, A0A7H9B5H5)
  3-hydroxy-L-kynurenine + H2O = 3-hydroxyanthranilate + L-alanine + H(+) [RHEA:25143]
  L-kynurenine + H2O = anthranilate + L-alanine + H(+) [RHEA:16813]

Pathway: L-kynurenine degradation (amino-acid degradation) in Zygotorulaspora mrakii.
